A KEGG organism pathway
Organism: Guptibacillus hwajinpoensis (Prokaryotes > Bacteria > Bacilli > Guptibacillus)
The steps and any description are KEGG's general ones. This genome's genes are matched to them by orthology.

## Reactions
Links L-Aspartate 4-semialdehyde and L-2,4-Diaminobutanoate. L-Glutamate + L-Aspartate 4-semialdehyde <=> 2-Oxoglutarate + L-2,4-Diaminobutanoate (R06977, EC 2.6.1.76). Catalysed by diaminobutyrate-2-oxoglutarate transaminase: LC071_01195.
Links L-2,4-Diaminobutanoate and 1,3-Diaminopropane. L-2,4-Diaminobutanoate <=> 1,3-Diaminopropane + CO2 (R07650, EC 4.1.1.86). Catalysed by L-2,4-diaminobutyrate decarboxylase: LC071_01200.
Cadaverine + FADH2 + Oxygen <=> N-Hydroxycadaverine + FAD + H2O (R13598, EC 1.14.13.-). Catalysed by putrescine/cadaverine/1,3-diaminopropane N-hydroxylase: LC071_00950, LC071_01215, LC071_14205.

The pathway described above: Biosynthesis of various siderophores - Guptibacillus hwajinpoensis
KEGG pathway phj00975
Class: Metabolism > Biosynthesis of other secondary metabolites
